Gut microbiome atlas model msp_0550: Aminoacyl-tRNA biosynthesis
Organism: unclassified Lachnospiraceae (metagenomic species pangenome msp_0550)
17 reactions.
The model file names no subsystems; reactions are grouped by the subsystem or pathway that their identifiers have in BiGG, VMH, KEGG or MetaCyc, so a group may be only a fragment of its pathway.

reaction | equation | compartment | EC | gene rule | PMID
rxn06280: L-Tyrosine:tRNA(Tyr) ligase (AMP-forming) | ATP + H+ + L-Tyrosine + tRNA(Tyr) -> PPi + AMP + L-Tyrosyl-tRNA(Tyr) | cytosol | 6.1.1.1 | - | -
rxn06300: L-Alanine:tRNA(Ala) ligase (AMP-forming) | ATP + L-Alanine + H+ + tRNA(Ala) -> PPi + AMP + L-Alanyl-tRNA | cytosol | 6.1.1.7 | - | -
rxn06432: L-Arginine:tRNA(Arg) ligase (AMP-forming) | ATP + L-Arginine + H+ + tRNA(Arg) -> PPi + AMP + L-Arginyl-tRNA | cytosol | 6.1.1.19 | - | -
rxn06434: L-Asparagine:tRNA(Asn) ligase (AMP-forming) | ATP + H+ + L-Asparagine + tRNA(Asn) -> PPi + AMP + Asn-tRNA(Asn) | cytosol | 6.1.1.22 | - | -
rxn06435: L-Cysteine:tRNA(Cys) ligase (AMP-forming) | ATP + H+ + L-Cysteine + tRNA(Cys) -> PPi + AMP + L-Cysteinyl-tRNA(Cys) | cytosol | 6.1.1.16 | - | -
rxn06437: L-Glutamine:tRNA(Gln) ligase (AMP-forming) | ATP + L-Glutamine + H+ + tRNA(Gln) -> PPi + AMP + Gln-tRNA(Gln) | cytosol | 6.1.1.18 | - | -
rxn06438: Glycine:tRNA(Gly) ligase (AMP-forming) | ATP + Glycine + H+ + tRNA(Gly) -> PPi + AMP + Glycyl-tRNA(Gly) | cytosol | 6.1.1.14 | - | -
rxn06439: L-Histidine:tRNA(His) ligase (AMP-forming) | ATP + H+ + L-Histidine + tRNA(His) -> PPi + AMP + L-Histidyl-tRNA(His) | cytosol | 6.1.1.21 | - | -
rxn06440: L-Isoleucine:tRNA(Ile) ligase (AMP-forming) | ATP + H+ + L-Isoleucine + tRNA(Ile) -> PPi + AMP + L-Isoleucyl-tRNA(Ile) | cytosol | 6.1.1.5 | - | -
rxn06441: L-Leucine:tRNA(Leu) ligase (AMP-forming) | ATP + H+ + L-Leucine + tRNA(Leu) -> PPi + AMP + L-Leucyl-tRNA | cytosol | 6.1.1.4 | - | -
rxn06443: L-Methionine:tRNAMet ligase (AMP-forming) | ATP + L-Methionine + H+ + tRNA(Met) -> PPi + AMP + L-Methionyl-tRNA | cytosol | 6.1.1.10 | - | -
rxn06444: L-Phenylalanine:tRNA(Ala) ligase (AMP-forming) | ATP + L-Phenylalanine + H+ + tRNA(Phe) -> PPi + AMP + L-Phenylalanyl-tRNA(Phe) | cytosol | 6.1.1.20 | - | -
rxn06445: L-Proline:tRNA(Pro) ligase (AMP-forming) | ATP + H+ + L-Proline + tRNA(Pro) -> PPi + AMP + L-Prolyl-tRNA(Pro) | cytosol | 6.1.1.15 | - | -
rxn06446: L-Serine:tRNA(Ser) ligase (AMP-forming) | ATP + L-Serine + tRNA(Ser) -> PPi + AMP + L-Seryl-tRNA(Ser) | cytosol | 6.1.1.11 | - | -
rxn06447: L-Threonine:tRNA(Thr) ligase (AMP-forming) | ATP + L-Threonine + tRNA(Thr) -> PPi + AMP + L-Threonyl-tRNA(Thr) | cytosol | 6.1.1.3 | - | -
rxn06449: L-Valine:tRNAVal ligase (AMP-forming) | ATP + H+ + L-Valine + tRNA(Val) -> PPi + AMP + L-Valyl-tRNA(Val) | cytosol | 6.1.1.9 | - | -
rxn06936: L-Aspartate:tRNA(Asp) ligase (AMP-forming) | ATP + L-Aspartate + H+ + tRNA(Asp) -> PPi + AMP + L-Aspartyl-tRNA(Asp) | cytosol | 6.1.1.12, 6.1.1.23 | - | -